N(7)-methylguanine-tRNA biosynthesis in Yoonia vestfoldensis

Class: tRNA modification. Proteins placed by automatic annotation (unreviewed entries).

Member: tRNA (guanine(46)-N(7))-methyltransferase (EC 2.1.1.33). Genes: trmB (LOKVESSMR4R_02219, A0A1Y0ED39)
  guanosine(46) in tRNA + S-adenosyl-L-methionine = N(7)-methylguanosine(46) in tRNA + S-adenosyl-L-homocysteine [RHEA:42708]
